A KEGG organism pathway
Organism: Candidatus Borrelia undatumii AG58
Genes are placed on KEGG's reference pathway by orthology. The organism may not use every step.
Only part of this genome's gene assignments is listed here.

Reactions
* Phosphoenolpyruvate => Pyruvate. ATP + Pyruvate <=> ADP + Phosphoenolpyruvate (R00200, EC 2.7.1.40). Catalysed by pyruvate kinase: pyk (LKV13_01745).
* Phosphoenolpyruvate => Pyruvate. Nucleoside triphosphate + Pyruvate <=> NDP + Phosphoenolpyruvate (R02320, EC 2.7.1.40). Catalysed by pyruvate kinase: pyk.

Name of this pathway: Pyruvate metabolism - Candidatus Borrelia undatumii AG58
KEGG pathway buw00620
Class: Metabolism > Carbohydrate metabolism
